Beta-ketoadipate pathway in Paraburkholderia graminis C4D1M

Class: Aromatic compound metabolism. Proteins placed by automatic annotation (unreviewed entries).

Sub-pathway: 5-oxo-4,5-dihydro-2-furylacetate from catechol
Step 1 of 3: catechol 1,2-dioxygenase (EC 1.13.11.1). Genes: BgramDRAFT_0733 (B1FUB5)
  catechol + O2 = cis,cis-muconate + 2 H(+) [RHEA:23852]
Step 3 of 3: muconolactone Delta-isomerase (EC 5.3.3.4). Genes: BgramDRAFT_0735 (B1FUB7)
  (S)-muconolactone = (4,5-dihydro-5-oxofuran-2-yl)-acetate [RHEA:12348]
